Organism: Candidatus Koribacter versatilis Ellin345, genome GCF_000014005.1 (Acidobacteriota); 7 of 10 orthologous groups of one pathway present.

- AcoB, Pyruvate/2-oxoglutarate/acetoin dehydrogenase complex, dehydrogenase (E1) component, beta subunit (COG0022; EC 1.2.4.1): ACID345_RS09150 (WP_011522589.1, 736 aa)
  N(6)-[(R)-lipoyl]-L-lysyl-[protein] + pyruvate + H(+) = N(6)-[(R)-S(8)-acetyldihydrolipoyl]-L-lysyl-[protein] + CO2
- AceF, Pyruvate/2-oxoglutarate dehydrogenase complex, dihydrolipoamide acyltransferase (E2) component (COG0508; EC 2.3.1.12): ACID345_RS14400 (WP_011523593.1, 615 aa), ACID345_RS22610 (WP_011525147.1, 555 aa)
  N(6)-[(R)-dihydrolipoyl]-L-lysyl-[protein] + acetyl-CoA = N(6)-[(R)-S(8)-acetyldihydrolipoyl]-L-lysyl-[protein] + CoA
- PorA, Pyruvate:ferredoxin oxidoreductase or related 2-oxoacid:ferredoxin oxidoreductase, alpha subunit (COG0674; EC 1.2.7.1): ACID345_RS03055 (WP_011521405.1, 609 aa), ACID345_RS03755 (WP_011521537.1, 1208 aa), ACID345_RS04890 (WP_011521757.1, 350 aa), ACID345_RS09275 (WP_011522613.1, 385 aa)
  2 oxidized [2Fe-2S]-[ferredoxin] + pyruvate + CoA = 2 reduced [2Fe-2S]-[ferredoxin] + acetyl-CoA + CO2 + H(+)
- PorB, Pyruvate:ferredoxin oxidoreductase or related 2-oxoacid:ferredoxin oxidoreductase, beta subunit (COG1013; EC 1.2.7.1): ACID345_RS03060 (WP_011521406.1, 346 aa), ACID345_RS03755 (WP_011521537.1, 1208 aa), ACID345_RS04895 (WP_011521758.1, 483 aa), ACID345_RS09270 (WP_011522612.1, 299 aa)
  2 oxidized [2Fe-2S]-[ferredoxin] + pyruvate + CoA = 2 reduced [2Fe-2S]-[ferredoxin] + acetyl-CoA + CO2 + H(+)
- PorG, Pyruvate:ferredoxin oxidoreductase or related 2-oxoacid:ferredoxin oxidoreductase, gamma subunit (COG1014; EC 1.2.7.1): ACID345_RS03055 (WP_011521405.1, 609 aa), ACID345_RS03755 (WP_011521537.1, 1208 aa), ACID345_RS04895 (WP_011521758.1, 483 aa), ACID345_RS09265 (WP_011522611.1, 202 aa)
  2 oxidized [2Fe-2S]-[ferredoxin] + pyruvate + CoA = 2 reduced [2Fe-2S]-[ferredoxin] + acetyl-CoA + CO2 + H(+)
- AcoA, TPP-dependent pyruvate or acetoin dehydrogenase subunit alpha (COG1071; EC 1.2.4.1): ACID345_RS09150 (WP_011522589.1, 736 aa), ACID345_RS25280 (WP_011522361.1, 249 aa)
  N(6)-[(R)-lipoyl]-L-lysyl-[protein] + pyruvate + H(+) = N(6)-[(R)-S(8)-acetyldihydrolipoyl]-L-lysyl-[protein] + CO2
- AceE, Pyruvate dehydrogenase complex, dehydrogenase (E1) component (COG2609; EC 1.2.4.1): ACID345_RS14405 (WP_011523594.1, 893 aa)
  N(6)-[(R)-lipoyl]-L-lysyl-[protein] + pyruvate + H(+) = N(6)-[(R)-S(8)-acetyldihydrolipoyl]-L-lysyl-[protein] + CO2
Not found in this genome: PorD (COG1144), PflD (COG1882), PDC1 (COG3961)

Pathway or system: Pyruvate oxidation.
